A KEGG organism pathway
Organism: Halorhabdus utahensis (Prokaryotes > Archaea > Methanobacteriota > Halorhabdus)
Derived from the reference map by orthology, which does not show that the pathway is active here.
Only part of this genome's gene assignments is listed here.

Genes:
Huta_0292: serine O-acetyltransferase [K00640; EC 2.3.1.30]

The pathway described above: Exopolysaccharide biosynthesis - Halorhabdus utahensis
KEGG pathway hut00543
Class: Metabolism > Glycan biosynthesis and metabolism
